Acetyl-CoA biosynthesis in Proteiniphilum saccharofermentans

Class: Metabolic intermediate biosynthesis. Proteins placed by automatic annotation (unreviewed entries).

Sub-pathway: acetyl-CoA from acetate
Step 1 of 2: acetate kinase (EC 2.7.2.1). Genes: ackA (PSM36_2750, A0A1R3SZD6)
  acetate + ATP = acetyl phosphate + ADP [RHEA:11352]
